Organism: Tepidicella xavieri. Proteins placed by automatic annotation (unreviewed entries).

Sub-pathway: CoA from (R)-pantothenate
Step 1 of 5: pantothenate kinase (EC 2.7.1.33). Genes: coaX (DFR43_10749, A0A4R6U9W3)
  (R)-pantothenate + ATP = (R)-4'-phosphopantothenate + ADP + H(+) [RHEA:16373]
Step 3 of 5: phosphopantothenoylcysteine decarboxylase (EC 4.1.1.36); phosphopantothenate--cysteine ligase (CTP) (EC 6.3.2.5). Genes: coaBC (DFR43_102164, A0A4R6UDP0)
  N-[(R)-4-phosphopantothenoyl]-L-cysteine + H(+) = (R)-4'-phosphopantetheine + CO2 [RHEA:16793]
  (R)-4'-phosphopantothenate + L-cysteine + CTP = N-[(R)-4-phosphopantothenoyl]-L-cysteine + CMP + diphosphate + H(+) [RHEA:19397]
Step 4 of 5: pantetheine-phosphate adenylyltransferase (EC 2.7.7.3). Genes: coaD (DFR43_10435, A0A4V3D6I0)
  (R)-4'-phosphopantetheine + ATP + H(+) = 3'-dephospho-CoA + diphosphate [RHEA:19801]
Step 5 of 5: dephospho-CoA kinase (EC 2.7.1.24). Genes: coaE (DFR43_107124, A0A4R6UER4)
  3'-dephospho-CoA + ATP = ADP + CoA + H(+) [RHEA:18245]

Pathway: coenzyme A biosynthesis (cofactor biosynthesis) in Tepidicella xavieri.
